Organism: Dioscorea dumetorum
Source: MapMan bin assignment (PLAZA 5.0)

Factor (1):
DDU565G0352

Factor (2):
DDU469G0283, DDU724G0009

Factor (2):
DDU914G0108, DDU919G0012

Factor (2):
DDU314G0369, DDU228G0016

Factor (1):
DDU693G0833

MapMan bin: Protein biosynthesis > ribosome biogenesis > small ribosomal subunit (SSU) > SSU processome > pre-40S ribosomal subunit nuclear assembly > UtpB module
Identifier: 17.1.3.2.1.3
Parent bin: Protein biosynthesis > ribosome biogenesis > small ribosomal subunit (SSU) > SSU processome > pre-40S ribosomal subunit nuclear assembly
Child terms with annotated genes: Protein biosynthesis > ribosome biogenesis > small ribosomal subunit (SSU) > SSU processome > pre-40S ribosomal subunit nuclear assembly > UtpB module > assembly factor (UTP18) (1); Protein biosynthesis > ribosome biogenesis > small ribosomal subunit (SSU) > SSU processome > pre-40S ribosomal subunit nuclear assembly > UtpB module > assembly factor (UTP21) (2); Protein biosynthesis > ribosome biogenesis > small ribosomal subunit (SSU) > SSU processome > pre-40S ribosomal subunit nuclear assembly > UtpB module > assembly factor (UTP12) (2); Protein biosynthesis > ribosome biogenesis > small ribosomal subunit (SSU) > SSU processome > pre-40S ribosomal subunit nuclear assembly > UtpB module > assembly factor (PWP2/UTP1) (2); Protein biosynthesis > ribosome biogenesis > small ribosomal subunit (SSU) > SSU processome > pre-40S ribosomal subunit nuclear assembly > UtpB module > assembly factor (UTP6) (1)
